Organism: Lotus japonicus
Source: PlantRegMap
Method: promoter scan with the factor's binding motif, no further support

Genes with the motif in their promoter (1152):
Lj0g3v0237789, Lj2g3v1014170, Lj3g3v0821360, Lj2g3v2411360, Lj3g3v0824680, Lj3g3v1113180, Lj2g3v0523310, Lj0g3v0009269, Lj3g3v0428500, Lj0g3v0199439, Lj0g3v0272349, Lj1g3v2896100, Lj5g3v0962910, Lj0g3v0137219, Lj1g3v2512710, Lj0g3v0017219, Lj3g3v3500120, Lj0g3v0196359, Lj5g3v0875230, Lj2g3v3337620, Lj1g3v4931360, Lj1g3v0047820, Lj5g3v2217200, Lj0g3v0250539, Lj1g3v2093180,
Lj1g3v3974840, Lj3g3v1810530, Lj1g3v2326660, Lj4g3v0575380, Lj2g3v1892030, Lj0g3v0281999, Lj5g3v1301180, Lj1g3v2326650, Lj0g3v0084459, Lj3g3v0563890, Lj0g3v0128069, Lj1g3v3948270, Lj1g3v3466030, Lj0g3v0019699, Lj3g3v2737540, Lj1g3v3220260, Lj5g3v0089500, Lj0g3v0187829, Lj4g3v1335130, Lj4g3v0485690, Lj1g3v3022270, Lj6g3v1694960, Lj0g3v0135339, Lj6g3v1753270, Lj4g3v2309280,
Lj0g3v0279479, Lj0g3v0146639, Lj4g3v0819980, Lj5g3v0977300, Lj4g3v3099520, Lj2g3v0025880, Lj6g3v0920980, Lj3g3v2890760, Lj4g3v0684200, Lj1g3v1008930, Lj6g3v2006210, Lj0g3v0103419, Lj0g3v0096099, Lj0g3v0231229, Lj2g3v0635670, Lj0g3v0071359, Lj6g3v2245600, Lj5g3v2292610, Lj0g3v0166979, Lj0g3v0120289, Lj2g3v0632060, Lj2g3v0777150, Lj5g3v1412990, Lj0g3v0247219, Lj3g3v1261060,
Lj6g3v0227600, Lj0g3v0091759, Lj2g3v2831890, Lj1g3v4483390, Lj5g3v0122130, Lj0g3v0131719, Lj0g3v0169769, Lj5g3v0067710, Lj3g3v3336230, Lj2g3v0658200, Lj1g3v1502590, Lj2g3v2748780, Lj4g3v0363530, Lj5g3v0670530, Lj0g3v0150399, Lj5g3v0279280, Lj1g3v0013380, Lj5g3v0670830, Lj2g3v1199990, Lj5g3v0002050, Lj0g3v0287969, Lj6g3v0815700, Lj1g3v2624870, Lj2g3v1932940, Lj3g3v1662440,
Lj2g3v1734650, Lj5g3v1427750, Lj4g3v1188700, Lj1g3v3948190, Lj1g3v0411490, Lj4g3v1499370, Lj4g3v2618250, Lj6g3v1370730, Lj0g3v0205819, Lj6g3v1416980, Lj3g3v2038850, Lj5g3v0296040, Lj2g3v0878780, Lj2g3v3260100, Lj5g3v0550200, Lj5g3v1698900, Lj3g3v2661140, Lj0g3v0247749, Lj1g3v4317470, Lj0g3v0100099, Lj1g3v2671420, Lj3g3v1789240, Lj4g3v1936580, Lj0g3v0108709, Lj0g3v0059719,
Lj6g3v0919860, Lj3g3v3085600, Lj4g3v2313530, Lj2g3v2002230, Lj1g3v0569300, Lj0g3v0054339, Lj6g3v2078010, Lj0g3v0066649, Lj2g3v1536210, Lj2g3v1239960, Lj0g3v0000499, Lj3g3v2888330, Lj1g3v2626030, Lj2g3v1014190, Lj0g3v0059449, Lj6g3v1708390, Lj1g3v1421330, Lj3g3v2693460, Lj2g3v1728860, Lj6g3v1513640, Lj3g3v0821370, Lj4g3v2727200, Lj0g3v0145279, Lj4g3v0486450, Lj0g3v0068769,
Lj1g3v3847330, Lj1g3v2447050, Lj6g3v1878770, Lj5g3v0110930, Lj2g3v1277420, Lj0g3v0155009, Lj4g3v0409500, Lj0g3v0042179, Lj4g3v0285490, Lj5g3v1548900, Lj0g3v0153189, Lj5g3v2258350, Lj4g3v3015040, Lj5g3v1853090, Lj1g3v2533780, Lj6g3v1709520, Lj4g3v2263840, Lj4g3v1881350, Lj2g3v0104810, Lj0g3v0071209, Lj1g3v1287010, Lj0g3v0154259, Lj5g3v2183640, Lj1g3v3641920, Lj3g3v3700140,
Lj3g3v2996100, Lj5g3v2240770, Lj2g3v2985970, Lj0g3v0203479, Lj0g3v0072449, Lj0g3v0171059, Lj0g3v0225699, Lj3g3v0223050, Lj5g3v0611980, Lj0g3v0099679, Lj0g3v0137099, Lj6g3v1382190, Lj1g3v4404370, Lj4g3v0585750, Lj2g3v0919460, Lj0g3v0121779, Lj0g3v0273339, Lj1g3v0415800, Lj4g3v2400830, Lj0g3v0088139, Lj4g3v3015190, Lj5g3v2029600, Lj0g3v0214029, Lj3g3v2138250, Lj0g3v0066719,
Lj0g3v0261609, Lj2g3v3086590, Lj2g3v1848200, Lj1g3v4764570, Lj6g3v1065970, Lj0g3v0209219, Lj3g3v3386680, Lj2g3v0691420, Lj0g3v0240859, Lj1g3v0913250, Lj3g3v0598480, Lj3g3v2247090, Lj0g3v0128749, Lj1g3v2036400, Lj1g3v3891900, Lj0g3v0021909, Lj3g3v0449850, Lj6g3v1787850, Lj0g3v0006139, Lj5g3v0473560, Lj3g3v3639040, Lj0g3v0073169, Lj2g3v0462540, Lj2g3v1828610, Lj4g3v1388970,
Lj4g3v1386900, Lj3g3v2174780, Lj1g3v5061050, Lj4g3v1151760, Lj0g3v0213209, Lj3g3v0807610, Lj5g3v0196930, Lj2g3v2148520, Lj2g3v0227100, Lj3g3v2479890, Lj5g3v0711170, Lj0g3v0280289, Lj4g3v2174010, Lj0g3v0128559, Lj4g3v3020530, Lj0g3v0121769, Lj6g3v0779840, Lj1g3v2626020, Lj6g3v0483990, Lj0g3v0255989, Lj1g3v5060940, Lj0g3v0259169, Lj2g3v3361930, Lj0g3v0164979, Lj4g3v2928730,
Lj5g3v0067750, Lj4g3v1440830, Lj0g3v0199749, Lj0g3v0126029, Lj0g3v0109539, Lj1g3v1290490, Lj0g3v0144929, Lj3g3v1261210, Lj0g3v0060329, Lj0g3v0225789, Lj4g3v1273900, Lj0g3v0250079, Lj3g3v1789250, Lj4g3v2666330, Lj1g3v4059030, Lj0g3v0246989, Lj0g3v0061719, Lj0g3v0226439, Lj5g3v0843440, Lj0g3v0252839, Lj0g3v0061909, Lj0g3v0186679, Lj5g3v0998630, Lj0g3v0229649, Lj0g3v0068839,
Lj4g3v2604100, Lj1g3v4263350, Lj4g3v0961100, Lj0g3v0286929, Lj0g3v0133589, Lj5g3v1697110, Lj3g3v1365890, Lj2g3v2103050, Lj2g3v2002810, Lj1g3v3329650, Lj6g3v0523890, Lj1g3v1486350, Lj1g3v5034620, Lj3g3v1665980, Lj2g3v1549960, Lj2g3v1468090, Lj0g3v0250049, Lj6g3v0938220, Lj2g3v1022790, Lj0g3v0243319, Lj0g3v0114989, Lj4g3v2604610, Lj1g3v2693760, Lj3g3v3085710, Lj1g3v3904480,
Lj2g3v3108390, Lj0g3v0287429, Lj1g3v4434280, Lj6g3v0830430, Lj4g3v1687540, Lj0g3v0278179, Lj3g3v1237670, Lj1g3v0913280, Lj5g3v0122150, Lj4g3v3113820, Lj2g3v0694610, Lj0g3v0151049, Lj0g3v0274859, Lj1g3v0841510, Lj3g3v3236640, Lj3g3v0966360, Lj4g3v0335810, Lj5g3v1548860, Lj0g3v0195639, Lj4g3v0484010, Lj0g3v0050879, Lj3g3v0599530, Lj5g3v2045490, Lj1g3v4863020, Lj0g3v0087919,
Lj3g3v1933120, Lj1g3v0415790, Lj3g3v2661100, Lj0g3v0067559, Lj1g3v4959920, Lj1g3v4722780, Lj4g3v0643810, Lj0g3v0242929, Lj1g3v3892040, Lj6g3v0485180, Lj0g3v0074429, Lj1g3v4921050, Lj4g3v1334730, Lj5g3v1206610, Lj0g3v0117669, Lj5g3v0279090, Lj3g3v2210350, Lj6g3v2218770, Lj1g3v3580540, Lj0g3v0234769, Lj1g3v5060610, Lj0g3v0073689, Lj1g3v2994540, Lj0g3v0175019, Lj4g3v1155560,
Lj3g3v3006220, Lj1g3v1112800, Lj0g3v0193919, Lj3g3v3653440, Lj0g3v0286579, Lj1g3v4059040, Lj3g3v3213210, Lj5g3v1913730, Lj5g3v0529210, Lj4g3v3055160, Lj5g3v2147190, Lj6g3v1078660, Lj5g3v2166040, Lj3g3v3006340, Lj1g3v0558030, Lj2g3v0636080, Lj4g3v1881910, Lj1g3v3948200, Lj4g3v1881770, Lj5g3v1875210, Lj3g3v2692990, Lj4g3v0575010, Lj3g3v0271550, Lj0g3v0278779, Lj2g3v1890900,
Lj0g3v0107149, Lj0g3v0057749, Lj1g3v3438960, Lj0g3v0147829, Lj0g3v0274029, Lj2g3v2817760, Lj1g3v2896000, Lj1g3v2156630, Lj0g3v0241889, Lj4g3v1881380, Lj0g3v0229739, Lj3g3v2661120, Lj5g3v1938430.2, Lj0g3v0071199, Lj6g3v1028700, Lj0g3v0282619, Lj2g3v1436900, Lj1g3v2372260, Lj0g3v0272559, Lj5g3v0278020, Lj0g3v0036219, Lj5g3v0615290, Lj0g3v0237619, Lj4g3v2016190, Lj4g3v2820070,
Lj2g3v3315650, Lj2g3v2574470, Lj2g3v3245770, Lj3g3v2890770, Lj1g3v3330250, Lj4g3v2253580, Lj2g3v0876710, Lj0g3v0112719, Lj3g3v2575950, Lj0g3v0261979, Lj4g3v2592460, Lj5g3v0310260, Lj0g3v0189099, Lj1g3v3981460, Lj0g3v0005029, Lj5g3v1865710, Lj4g3v2313510, Lj2g3v0891260, Lj0g3v0020299, Lj0g3v0094009, Lj5g3v1699390, Lj2g3v1436890, Lj0g3v0106509, Lj3g3v2736200, Lj5g3v0254500,
Lj0g3v0273409, Lj5g3v0529160, Lj5g3v1516760, Lj1g3v3750630, Lj5g3v1290160, Lj3g3v3085700, Lj3g3v3360930, Lj0g3v0192969, Lj4g3v2422640, Lj0g3v0266889, Lj3g3v3747730, Lj1g3v4647660, Lj0g3v0115859, Lj4g3v3071590, Lj4g3v0286050, Lj0g3v0273759, Lj0g3v0109619, Lj1g3v2534970, Lj0g3v0264339, Lj1g3v4999570, Lj0g3v0258989, Lj3g3v2693310, Lj2g3v1691060, Lj0g3v0135059, Lj1g3v3642090,
Lj1g3v1076690, Lj0g3v0259139, Lj6g3v1201370, Lj0g3v0277499, Lj0g3v0166379, Lj5g3v2179660, Lj5g3v0630270, Lj0g3v0105899, Lj0g3v0271069, Lj0g3v0170079, Lj4g3v2820080, Lj0g3v0050579, Lj5g3v0657170, Lj2g3v2351500, Lj0g3v0230739, Lj1g3v2093260, Lj2g3v2256310, Lj2g3v1172280, Lj1g3v1077830, Lj1g3v1686660, Lj2g3v1002550, Lj5g3v2013660, Lj0g3v0092509, Lj1g3v0935410, Lj5g3v1494590,
Lj2g3v0227090, Lj2g3v0522200, Lj3g3v1789010, Lj4g3v3043930, Lj0g3v0011739, Lj1g3v0415840, Lj5g3v0122120, Lj2g3v0462510, Lj0g3v0099149, Lj0g3v0147739, Lj0g3v0142069, Lj1g3v3354070, Lj1g3v3904460, Lj6g3v2044700, Lj1g3v2268390, Lj1g3v0411500, Lj0g3v0284589, Lj1g3v2808140, Lj0g3v0211569, Lj3g3v0510910, Lj0g3v0198039, Lj2g3v2087640, Lj0g3v0255069, Lj0g3v0178459, Lj2g3v1034750,
Lj1g3v4955010, Lj0g3v0064309, Lj5g3v2152700, Lj0g3v0127379, Lj0g3v0067569, Lj5g3v1615800, Lj6g3v0519480, Lj3g3v0640390, Lj3g3v0948230, Lj1g3v2492550, Lj0g3v0072089, Lj2g3v3337540, Lj3g3v0965540, Lj1g3v2036660, Lj0g3v0143989, Lj2g3v0167030, Lj2g3v2209750, Lj0g3v0017519, Lj2g3v0632800, Lj3g3v0928110, Lj0g3v0200859, Lj1g3v4144880, Lj0g3v0068559, Lj0g3v0288649, Lj4g3v0109400,
Lj5g3v1062470, Lj6g3v1176160, Lj0g3v0106139, Lj1g3v3330210, Lj3g3v3054560, Lj0g3v0136319, Lj0g3v0132229, Lj0g3v0252259, Lj0g3v0218209, Lj5g3v1004430, Lj0g3v0112739, Lj0g3v0136899, Lj1g3v0037720, Lj5g3v0803050, Lj0g3v0050449, Lj4g3v2215310, Lj4g3v0338120, Lj6g3v1753240, Lj5g3v1631070, Lj1g3v2268380, Lj2g3v1012870, Lj0g3v0088149, Lj2g3v1560870, Lj3g3v0730310, Lj4g3v1453020,
Lj3g3v1309560, Lj1g3v2292790, Lj5g3v0963210, Lj0g3v0185799, Lj0g3v0066739, Lj0g3v0148279, Lj2g3v0777350, Lj0g3v0042189, Lj3g3v2576320, Lj0g3v0203499, Lj5g3v1426530, Lj1g3v3975710, Lj6g3v1065960, Lj1g3v4830430, Lj0g3v0054719, Lj0g3v0101589, Lj3g3v1421790, Lj0g3v0149019, Lj6g3v1838430, Lj5g3v0308410, Lj1g3v3343890, Lj0g3v0009729, Lj0g3v0123219, Lj4g3v0409460, Lj1g3v2941800,
Lj0g3v0190849, Lj1g3v0037730, Lj4g3v1273520, Lj2g3v3315660, Lj1g3v3975870, Lj3g3v0948220, Lj6g3v0859010, Lj1g3v3105150, Lj2g3v3337530, Lj3g3v3736610, Lj1g3v4721720, Lj0g3v0134259, Lj0g3v0042839, Lj0g3v0185739, Lj0g3v0273439, Lj1g3v4721710, Lj6g3v1094760, Lj0g3v0003139, Lj6g3v1104940, Lj2g3v1468590, Lj0g3v0283969, Lj0g3v0275829, Lj0g3v0098589, Lj4g3v1440880, Lj2g3v1196750,
Lj0g3v0120059, Lj3g3v2661110, Lj4g3v0258640, Lj1g3v4699660, Lj1g3v1356800, Lj0g3v0246979, Lj4g3v3116180, Lj2g3v1827290, Lj4g3v0098330, Lj2g3v0636090, Lj3g3v0313150, Lj0g3v0122109, Lj2g3v2147480, Lj4g3v0768420, Lj5g3v0659440, Lj0g3v0066459, Lj3g3v3336250, Lj1g3v2883850, Lj6g3v0217180, Lj6g3v0353770, Lj5g3v0255520, Lj0g3v0219599, Lj2g3v1022160, Lj3g3v3338240, Lj0g3v0255059,
Lj0g3v0114979, Lj5g3v0278010, Lj5g3v0552240, Lj4g3v0285420, Lj1g3v4317490, Lj0g3v0243609, Lj2g3v2899810, Lj1g3v2281670, Lj0g3v0099869, Lj1g3v1931390, Lj2g3v1203460, Lj5g3v1853080, Lj4g3v2827890, Lj6g3v0484090, Lj5g3v0508230, Lj4g3v2576090, Lj4g3v2374810, Lj3g3v1404190, Lj3g3v2661080, Lj0g3v0126869, Lj1g3v0862950, Lj3g3v3752310, Lj1g3v4954920, Lj2g3v1414980, Lj1g3v1185640,
Lj1g3v4998500, Lj3g3v2575860, Lj2g3v2277520, Lj4g3v1489330, Lj2g3v1069340, Lj3g3v0465910, Lj2g3v2879520, Lj5g3v1494580, Lj5g3v0279290, Lj4g3v2603750, Lj2g3v1193020, Lj0g3v0121279, Lj0g3v0040459, Lj6g3v0815660, Lj4g3v0998920, Lj1g3v0838120, Lj0g3v0105489, Lj0g3v0073129, Lj1g3v2035120, Lj1g3v0084960, Lj0g3v0141749, Lj5g3v1697840, Lj4g3v1880730, Lj3g3v3302760, Lj1g3v0296920,
Lj3g3v0275700, Lj0g3v0252929, Lj2g3v1828460, Lj0g3v0164969, Lj5g3v1988740, Lj1g3v4669290, Lj1g3v3456450, Lj0g3v0035909, Lj0g3v0271989, Lj0g3v0144089, Lj5g3v0308790, Lj5g3v0626880, Lj4g3v0668360, Lj4g3v1499400, Lj6g3v1966580, Lj3g3v1309570, Lj0g3v0140839, Lj1g3v4916340, Lj0g3v0236699, Lj2g3v1196540, Lj1g3v2610300, Lj0g3v0135649, Lj0g3v0204149, Lj0g3v0151719, Lj2g3v1903290,
Lj5g3v0692300, Lj1g3v2095740, Lj1g3v1562490, Lj5g3v0510710, Lj1g3v1008910, Lj2g3v1339020, Lj4g3v1024160, Lj3g3v1906610, Lj0g3v0160779, Lj4g3v2882060, Lj1g3v4764490, Lj6g3v2118950, Lj5g3v2166080, Lj3g3v1378160, Lj5g3v1864540, Lj0g3v0061709, Lj0g3v0072659, Lj6g3v2006630, Lj0g3v0160559, Lj3g3v1015540, Lj3g3v0965630, Lj1g3v1584670, Lj5g3v0554400, Lj3g3v3690000, Lj0g3v0123199,
Lj1g3v0396980, Lj0g3v0268239, Lj4g3v2787000, Lj4g3v3114720, Lj4g3v0119990, Lj3g3v1957870, Lj0g3v0111439, Lj5g3v2220310, Lj1g3v5032340, Lj1g3v4764670, Lj0g3v0248899, Lj0g3v0123919, Lj0g3v0170189, Lj0g3v0095199, Lj0g3v0057759, Lj0g3v0268219, Lj2g3v2855970, Lj0g3v0122099, Lj0g3v0146109, Lj3g3v1631820, Lj0g3v0269019, Lj5g3v0405040, Lj5g3v0035510, Lj1g3v2822720, Lj4g3v1072340,
Lj1g3v3053810, Lj3g3v2576870, Lj1g3v1932790, Lj1g3v3300050, Lj6g3v1077240, Lj2g3v0635770, Lj0g3v0287559, Lj1g3v4931380, Lj6g3v1491480, Lj0g3v0087299, Lj3g3v3386670, Lj0g3v0261629, Lj2g3v1198840, Lj2g3v3149640, Lj1g3v4434290, Lj4g3v3014730, Lj1g3v3389020, Lj2g3v2220820, Lj1g3v4807420, Lj0g3v0120069, Lj0g3v0247429, Lj0g3v0063939, Lj0g3v0227909, Lj4g3v0450450, Lj2g3v1733390,
Lj3g3v1261040, Lj4g3v0336470, Lj0g3v0257189, Lj4g3v1108060, Lj4g3v1399920, Lj2g3v0195540, Lj0g3v0086519, Lj4g3v1881140, Lj1g3v3443810, Lj3g3v1652390, Lj1g3v0052400, Lj1g3v0052550, Lj0g3v0247669, Lj1g3v0264230, Lj6g3v0378000, Lj0g3v0043989, Lj0g3v0055369, Lj1g3v3690190, Lj1g3v2512720, Lj4g3v0620070, Lj0g3v0274449, Lj2g3v1695260, Lj3g3v1314810, Lj6g3v1066030, Lj5g3v1412890,
Lj0g3v0132389, Lj0g3v0253979, Lj2g3v2101910, Lj6g3v1901370, Lj0g3v0185299, Lj3g3v0394900, Lj4g3v1771590, Lj0g3v0146869, Lj2g3v2771140, Lj0g3v0054329, Lj5g3v0529180, Lj3g3v2633520, Lj0g3v0199739, Lj2g3v1472930, Lj1g3v2156620, Lj4g3v0506920, Lj4g3v3014400, Lj3g3v2054410, Lj0g3v0130779, Lj6g3v1162830, Lj2g3v2572310, Lj3g3v2213640, Lj1g3v1421340, Lj6g3v0290880, Lj0g3v0241599,
Lj5g3v1692570, Lj1g3v3384660, Lj0g3v0112219, Lj1g3v4083180, Lj5g3v2045460, Lj0g3v0110469, Lj0g3v0063949, Lj0g3v0129469, Lj2g3v0635780, Lj2g3v0010340, Lj3g3v2838500, Lj3g3v1132470, Lj0g3v0278429, Lj5g3v2221340, Lj4g3v1968830, Lj3g3v2576760, Lj2g3v1550210, Lj0g3v0126659, Lj0g3v0168599, Lj2g3v1952980, Lj2g3v1215580, Lj2g3v1467940, Lj6g3v0647470, Lj0g3v0020329, Lj0g3v0133849,
Lj4g3v2179310, Lj4g3v2928720, Lj2g3v2183220, Lj2g3v2843130, Lj0g3v0064269, Lj0g3v0250089, Lj1g3v3592760, Lj3g3v0825070, Lj5g3v0681140, Lj3g3v3523890, Lj3g3v3236670, Lj2g3v1277780, Lj1g3v2327870, Lj3g3v2060630, Lj0g3v0119839, Lj1g3v4912200, Lj2g3v1182840, Lj0g3v0152749, Lj2g3v1068380, Lj3g3v2661130, Lj0g3v0181009, Lj0g3v0254459, Lj0g3v0184429, Lj3g3v2318220, Lj1g3v4578620,
Lj6g3v1201180, Lj0g3v0270259, Lj2g3v2001840, Lj5g3v0629150, Lj0g3v0140849, Lj3g3v1338000, Lj0g3v0288659, Lj4g3v2374800, Lj1g3v0415280, Lj0g3v0091339, Lj3g3v3579350, Lj0g3v0178799, Lj1g3v4579230, Ljchlorog3v0013320, Lj0g3v0102449, Lj1g3v4591010, Lj4g3v0548820, Lj3g3v0966440, Lj0g3v0246749, Lj0g3v0239189, Lj3g3v0550720, Lj1g3v0037740, Lj0g3v0042489, Lj3g3v1953510, Lj0g3v0127179,
Lj1g3v3138980, Lj2g3v2171840, Lj1g3v1399210, Lj6g3v1138630, Lj6g3v1094770, Lj1g3v4141680, Lj1g3v3077220, Lj0g3v0091649, Lj0g3v0165339, Lj1g3v1091000, Lj4g3v1188710, Lj4g3v2120350, Lj0g3v0134999, Lj1g3v3974990, Lj2g3v0852050, Lj2g3v2124860, Lj4g3v2820040, Lj2g3v2149650, Lj1g3v0775800, Lj4g3v2309290, Lj4g3v3002530, Lj1g3v1382030, Lj1g3v2095820, Lj5g3v1130690, Lj0g3v0159469,
Lj0g3v0193149, Lj0g3v0145249, Lj3g3v0423950, Lj3g3v0937810, Lj4g3v2296130, Lj1g3v2977080, Lj2g3v1198830, Lj6g3v2218480, Lj2g3v2002960, Lj5g3v0642600, Lj4g3v2754330, Lj1g3v4288740, Lj3g3v1101580, Lj4g3v2436040, Lj3g3v3054430, Lj3g3v2735160, Lj1g3v2582280, Lj0g3v0008559, Lj4g3v0094940, Lj1g3v4669310, Lj3g3v1423980, Lj1g3v3311110, Lj3g3v0312140, Lj5g3v0528840, Lj0g3v0063649,
Lj1g3v3256700, Lj1g3v4764550, Lj0g3v0214989, Lj4g3v0338510, Lj4g3v2604110, Lj5g3v1853180, Lj1g3v2533800, Lj0g3v0157559, Lj5g3v2058560, Lj6g3v0938230, Lj5g3v1698890, Lj5g3v1208340, Lj3g3v0642480, Lj1g3v3311120, Lj0g3v0048929, Lj4g3v2215400, Lj5g3v2240780, Lj5g3v2063110, Lj3g3v2476550, Lj1g3v2001880, Lj6g3v0156170, Lj0g3v0250529, Lj1g3v4721730, Lj2g3v1549970, Lj3g3v3236840,
Lj6g3v0727640, Lj1g3v0683890, Lj0g3v0200269, Lj6g3v0214740, Lj1g3v4027130, Lj1g3v2627630, Lj0g3v0199479, Lj3g3v2661150, Lj6g3v1211820, Lj2g3v3318990, Lj4g3v1327580, Lj5g3v0670110, Lj0g3v0200399, Lj2g3v3059680, Lj3g3v1132590, Lj5g3v0278030, Lj2g3v0520130, Lj5g3v2112320, Lj4g3v2400800, Lj3g3v3653450, Lj0g3v0232579, Lj0g3v0241289, Lj0g3v0013929, Lj0g3v0250949, Lj0g3v0179149,
Lj2g3v1670900, Lj0g3v0224019, Lj4g3v2573850, Lj5g3v1176950, Lj3g3v1749380, Lj0g3v0261759, Lj2g3v0661690, Lj2g3v1670810, Lj1g3v1820900, Lj1g3v4765140, Lj6g3v0607140, Lj1g3v4931500, Lj0g3v0002119, Lj4g3v1334740, Lj5g3v1498190, Lj1g3v4875630, Lj0g3v0205089, Lj1g3v0112720, Lj5g3v0528660, Lj1g3v1030170, Lj4g3v0166400, Lj6g3v0778670, Lj4g3v0998970, Lj3g3v2949660, Lj2g3v0523330,
Lj4g3v1073530, Lj0g3v0103729, Lj2g3v1966120, Lj3g3v2812190, Lj1g3v4317500, Lj5g3v1550010, Lj2g3v1550470, Lj6g3v1090120, Lj4g3v2801600, Lj0g3v0274399, Lj3g3v1855700, Lj0g3v0286909, Lj0g3v0085179, Lj1g3v4941820, Lj2g3v1022220, Lj3g3v2692980, Lj0g3v0255249, Lj0g3v0045219, Lj5g3v1697120, Lj0g3v0264809, Lj6g3v1946420, Lj3g3v0105870, Lj0g3v0237729, Lj2g3v2088170, Lj3g3v1061410,
Lj3g3v1340370, Lj0g3v0083209, Lj0g3v0260109, Lj2g3v2447110, Lj0g3v0273429, Lj2g3v1242220, Lj5g3v2152690, Lj1g3v3975270.2, Lj0g3v0046839, Lj3g3v3752280, Lj0g3v0199159, Lj2g3v1925630, Lj0g3v0136709, Lj0g3v0213909, Lj2g3v2795600, Lj1g3v4093240, Lj6g3v0483980, Lj0g3v0203089, Lj6g3v1191160, Lj2g3v1201210, Lj3g3v1061420, Lj1g3v2035220, Lj6g3v0984690, Lj5g3v1170920, Lj1g3v3343840,
Lj5g3v0035500, Lj5g3v2147200, Lj1g3v0814970, Lj0g3v0127549, Lj4g3v2962370, Lj2g3v2292680, Lj3g3v2416360, Lj0g3v0078909, Lj4g3v2827870, Lj3g3v0304800, Lj2g3v0548910, Lj3g3v1680410, Lj1g3v2096130, Lj0g3v0037279, Lj1g3v4528350, Lj3g3v1132460, Lj5g3v1949820, Lj5g3v0067720, Lj4g3v0095240, Lj3g3v0951080, Lj0g3v0170759, Lj0g3v0261619, Lj4g3v2192510, Lj2g3v2904760, Lj3g3v2318320,
Lj2g3v2807740, Lj0g3v0170609, Lj1g3v1932800, Lj1g3v4251180, Lj6g3v1787860, Lj5g3v1430030, Lj4g3v2313730, Lj1g3v1786310, Lj0g3v0012609, Lj1g3v3717010, Lj2g3v1734810, Lj2g3v2986010, Lj0g3v0225139, Lj3g3v0260450, Lj0g3v0273269, Lj4g3v1586920, Lj1g3v2035210, Lj0g3v0186149, Lj1g3v0250050, Lj0g3v0036529, Lj0g3v0124489, Lj1g3v3690100, Lj4g3v2263850, Lj1g3v4093510, Lj0g3v0236029,
Lj1g3v1376640, Lj6g3v1065910, Lj2g3v0621540, Lj5g3v0614860, Lj0g3v0214729, Lj3g3v1404020, Lj6g3v1093440, Lj5g3v1913740, Lj5g3v2240760, Lj1g3v2095610, Lj1g3v0450110, Lj0g3v0145499, Lj0g3v0050439, Lj0g3v0164909, Lj3g3v2971760, Lj0g3v0145679, Lj2g3v3163950, Lj2g3v1002680, Lj3g3v0754980, Lj0g3v0251359, Lj5g3v2046130, Lj4g3v1736140, Lj1g3v4080580, Lj2g3v1002670, Lj2g3v3022770,
Lj0g3v0145379, Lj3g3v0461040

Regulon: Lj2g3v1757070 targets
